Alanine, aspartate and glutamate metabolism in Muribaculaceae bacterium sp4 (metagenomic species pangenome msp_1546)
Subsystem of Gut microbiome atlas model msp_1546, a genome-scale metabolic model of Muribaculaceae bacterium sp4 (metagenomic species pangenome msp_1546). It holds 15 reactions.
The model file names no subsystems; reactions are grouped by the subsystem or pathway that their identifiers have in BiGG, VMH, KEGG or MetaCyc, so a group may be only a fragment of its pathway.

reaction | equation | compartment | EC | gene rule | PMID
rxn00200: 2-Oxoglutaramate amidohydrolase | H2O + 2-Oxoglutaramate → NH3 + 2-Oxoglutarate | cytosol | 3.5.1.3 | - | -
rxn00085: L-Glutamate:NADP+ oxidoreductase (transaminating) | NADPH + 2-Oxoglutarate + L-Glutamine + H+ → NADP + 2 L-Glutamate | cytosol | 1.4.1.13 | - | -
rxn00187: L-Glutamate:ammonia ligase (ADP-forming) | ATP + NH3 + L-Glutamate → ADP + Phosphate + L-Glutamine + H+ | cytosol | 6.3.1.2 | - | -
rxn00189: L-Glutamine amidohydrolase | H2O + L-Glutamine → NH3 + L-Glutamate | cytosol | 3.5.1.2, 3.5.1.38, 6.3.5.5 | - | -
rxn00194: L-Glutamate 1-carboxy-lyase | L-Glutamate + H+ → CO2 + GABA | cytosol | 4.1.1.15, 4.1.1.19 | - | -
rxn01204: 4-Aminobutanoate:2-oxoglutarate aminotransferase | 2-Oxoglutarate + GABA ⇌ L-Glutamate + 4-Oxobutanoate | cytosol | 2.6.1.19 | - | -
rxn00260: L-Aspartate:2-oxoglutarate aminotransferase | 2-Oxoglutarate + L-Aspartate ⇌ L-Glutamate + Oxaloacetate | cytosol | 2.6.1.1 | - | -
rxn00555: L-Glutamine:D-fructose-6-phosphate aminotransferase (hexose | L-Glutamine + D-fructose-6-phosphate → L-Glutamate + D-Glucosamine phosphate | cytosol | 2.6.1.16 | - | -
rxn00184: L-Glutamate:NADP+ oxidoreductase (deaminating) | NADPH + NH3 + 2-Oxoglutarate + H+ → H2O + NADP + L-Glutamate | cytosol | 1.4.1.3, 1.4.1.4 | - | -
rxn00254: 2-Oxosuccinamate amidohydrolase | H2O + 2-Oxosuccinamate → NH3 + Oxaloacetate | cytosol | 3.5.1.3 | - | -
rxn00278: L-Alanine:NAD+ oxidoreductase (deaminating) | NADH + NH3 + Pyruvate + H+ → H2O + NAD + L-Alanine | cytosol | 1.4.1.1 | - | -
rxn00342: L-Asparagine amidohydrolase | H2O + L-Asparagine → NH3 + L-Aspartate | cytosol | 3.5.1.1, 3.5.1.38 | - | -
rxn00262: L-Aspartic acid:oxygen oxidoreductase (deaminating) | H2O + O2 + L-Aspartate → NH3 + H2O2 + Oxaloacetate | cytosol | 1.4.3.2, 1.4.3.16 | - | -
rxn01434: L-Citrulline:L-aspartate ligase (AMP-forming) | ATP + L-Aspartate + Citrulline ⇌ PPi + AMP + L-Argininosuccinate | cytosol | 6.3.4.5 | - | -
rxn00802: N-(L-Argininosuccinate) arginie-lyase | L-Argininosuccinate → L-Arginine + Fumarate | cytosol | 4.3.2.1 | - | -